maker-scaffold1003-augustus-gene-1.28 targets
Eragrostis tef, PlantRegMap

Method: promoter motif matches that lie in conserved elements or pass the FunTFBS conservation filter

Targets with a functional binding site (FunTFBS) (28):
maker-scaffold7338-augustus-gene-0.28, maker-scaffold4399-snap-gene-0.36, maker-scaffold8685-snap-gene-0.22, snap_masked-scaffold663-abinit-gene-0.10, maker-scaffold5417-augustus-gene-0.30, maker-scaffold4723-augustus-gene-1.34, maker-scaffold7159-augustus-gene-0.23, snap_masked-scaffold15917-abinit-gene-0.8, maker-scaffold6369-augustus-gene-0.24, maker-scaffold14186-snap-gene-0.18, snap_masked-scaffold11546-abinit-gene-0.32, maker-scaffold5654-augustus-gene-0.34, maker-scaffold1860-augustus-gene-0.34, maker-scaffold9493-snap-gene-0.17, maker-scaffold1904-augustus-gene-0.42, maker-scaffold3209-snap-gene-0.39, maker-scaffold1477-augustus-gene-0.22, maker-scaffold3694-snap-gene-0.6, augustus_masked-scaffold11546-abinit-gene-0.1, augustus_masked-scaffold4627-abinit-gene-2.8, augustus_masked-scaffold2904-abinit-gene-0.7, maker-scaffold2628-snap-gene-2.21, maker-scaffold1860-snap-gene-0.41, maker-scaffold5-snap-gene-0.20, maker-scaffold10016-snap-gene-0.12,
maker-scaffold8463-snap-gene-0.58, maker-scaffold4349-augustus-gene-2.42, maker-scaffold1727-snap-gene-0.42

Targets with a motif in a conserved element (60):
maker-scaffold2018-snap-gene-1.41, maker-scaffold3228-snap-gene-0.23, maker-scaffold51-snap-gene-2.37, maker-scaffold1084-augustus-gene-1.27, maker-scaffold213-augustus-gene-0.21, snap_masked-scaffold10273-abinit-gene-0.13, maker-scaffold7979-augustus-gene-0.28, maker-scaffold1951-snap-gene-0.36, augustus_masked-scaffold2976-abinit-gene-1.0, maker-scaffold5471-augustus-gene-1.28, maker-scaffold460-snap-gene-1.43, maker-scaffold2176-augustus-gene-1.36, maker-scaffold5768-augustus-gene-2.13, maker-scaffold442-snap-gene-1.44, maker-scaffold13016-snap-gene-0.21, maker-scaffold10973-augustus-gene-0.6, maker-scaffold377-augustus-gene-0.17, maker-scaffold3459-snap-gene-0.20, snap_masked-scaffold900-abinit-gene-0.14, maker-scaffold11766-augustus-gene-0.14, maker-scaffold8505-augustus-gene-0.23, maker-scaffold6342-snap-gene-0.39, maker-scaffold7579-snap-gene-0.3, maker-scaffold1916-augustus-gene-0.45, snap_masked-scaffold7874-abinit-gene-0.17,
maker-scaffold4434-snap-gene-0.15, snap_masked-scaffold12872-abinit-gene-0.19, maker-scaffold7989-augustus-gene-1.31, maker-scaffold9786-augustus-gene-0.32, snap_masked-scaffold115-abinit-gene-0.11, maker-scaffold4382-augustus-gene-0.33, maker-scaffold214-augustus-gene-0.35, maker-scaffold12892-snap-gene-0.47, maker-scaffold8370-augustus-gene-0.8, maker-scaffold4711-snap-gene-0.15, maker-scaffold6788-augustus-gene-0.8, maker-scaffold10080-augustus-gene-0.39, maker-scaffold2130-augustus-gene-2.29, maker-scaffold1542-snap-gene-0.27, maker-scaffold812-augustus-gene-2.29, augustus_masked-scaffold3099-abinit-gene-1.5, maker-scaffold1191-augustus-gene-0.40, augustus_masked-scaffold5322-abinit-gene-1.13, maker-scaffold2131-augustus-gene-0.20, snap_masked-scaffold6051-abinit-gene-0.16, maker-scaffold1641-snap-gene-0.41, maker-scaffold1407-snap-gene-3.11, maker-scaffold2976-augustus-gene-1.11, maker-scaffold3167-snap-gene-0.46, maker-scaffold11060-snap-gene-0.39,
maker-scaffold4359-augustus-gene-0.21, maker-scaffold6441-snap-gene-0.27, maker-scaffold4928-snap-gene-0.34, maker-scaffold1622-augustus-gene-0.33, maker-scaffold4431-augustus-gene-2.27, maker-scaffold5208-augustus-gene-0.9, maker-scaffold1587-augustus-gene-0.25, maker-scaffold1588-augustus-gene-0.18, maker-scaffold2893-augustus-gene-0.31, maker-scaffold3087-augustus-gene-0.40
